Isoleucine, leucine, valine biosynthesis in Brevibacillus brevis NBRC 100599

Genome GCF_000010165.1 (Bacilli); 10 of 11 orthologous groups present.

- IlvA, Threonine deaminase (COG1171; EC 4.3.1.19): BBR47_RS05295 (WP_012684725.1, 415 aa), BBR47_RS21260 (WP_015892478.1, 414 aa)
- IlvB, Acetolactate synthase large subunit (COG0028; EC 2.2.1.6): BBR47_RS08430 (WP_041749317.1, 578 aa), BBR47_RS11575 (WP_012685960.1, 542 aa)
- IlvH, Acetolactate synthase small subunit (COG0440; EC 2.2.1.6): BBR47_RS08435 (WP_012685344.1, 168 aa)
- IlvC, Ketol-acid reductoisomerase (COG0059; EC 1.1.1.86): BBR47_RS08440 (WP_012685345.1, 340 aa)
- IlvD, Dihydroxyacid dehydratase (COG0129; EC 4.2.1.9): BBR47_RS21475 (WP_015892520.1, 558 aa)
- LeuA, Isopropylmalate synthase (COG0119; EC 2.3.3.13): BBR47_RS05395 (WP_012684746.1, 514 aa), BBR47_RS06555 (WP_012684964.1, 472 aa), BBR47_RS08445 (WP_012685346.1, 512 aa), BBR47_RS15095 (WP_015891273.1, 340 aa), BBR47_RS19315 (WP_015892115.1, 299 aa), BBR47_RS21980 (WP_015892622.1, 540 aa)
- LeuC, 3-isopropylmalate dehydratase large subunit (COG0065; EC 4.2.1.33): BBR47_RS12935 (WP_012686215.1, 476 aa)
- LeuD, 3-isopropylmalate dehydratase small subunit (COG0066; EC 4.2.1.33): BBR47_RS12930 (WP_012686214.1, 194 aa)
- IlvE, Branched-chain amino acid aminotransferase (COG0115; EC 2.6.1.42): BBR47_RS01090 (WP_012683945.1, 281 aa), BBR47_RS08240 (WP_012685307.1, 357 aa), BBR47_RS11785 (WP_012686000.1, 283 aa)
- AspB, Alanine aminotransferase (COG0436; EC 2.6.1.2): BBR47_RS05930 (WP_012684839.1, 392 aa), BBR47_RS15570 (WP_015891374.1, 435 aa), BBR47_RS16135 (WP_015891491.1, 387 aa), BBR47_RS21010 (WP_015892430.1, 393 aa), BBR47_RS22710 (WP_015892773.1, 373 aa), BBR47_RS24335 (WP_041749626.1, 396 aa)
Not found in this genome: TyrB (COG1448)
